Organism: Erwinia mallotivora. Proteins placed by automatic annotation (unreviewed entries).

Member: molybdopterin synthase (EC 2.8.1.12). Genes: moaE (BG55_21880, A0A014NI63)
  2 [molybdopterin-synthase sulfur-carrier protein]-C-terminal-Gly-aminoethanethioate + cyclic pyranopterin phosphate + H2O = molybdopterin + 2 [molybdopterin-synthase sulfur-carrier protein]-C-terminal Gly-Gly + 2 H(+) [RHEA:26333]
Member: molybdopterin adenylyltransferase (EC 2.7.7.75). Genes: mogA (BG55_08945, A0A014M223)
  molybdopterin + ATP + H(+) = adenylyl-molybdopterin + diphosphate [RHEA:31331]
Member: molybdopterin molybdotransferase (EC 2.10.1.1). Genes: BG55_21530 (A0A014M6T8)
  adenylyl-molybdopterin + molybdate = Mo-molybdopterin + AMP + H(+) [RHEA:35047]
Member: GTP 3',8-cyclase (EC 4.1.99.22). Genes: moaA (BG55_21900, A0A014M5Z3)
  GTP + AH2 + S-adenosyl-L-methionine = (8S)-3',8-cyclo-7,8-dihydroguanosine 5'-triphosphate + 5'-deoxyadenosine + L-methionine + A + H(+) [RHEA:49576]
Member: cyclic pyranopterin monophosphate synthase (EC 4.6.1.17). Genes: moaC (BG55_21890, A0A014PRF9)
  (8S)-3',8-cyclo-7,8-dihydroguanosine 5'-triphosphate = cyclic pyranopterin phosphate + diphosphate [RHEA:49580]
Other members. Genes: BG55_21895 (A0A014N243)

Pathway: molybdopterin biosynthesis (cofactor biosynthesis) in Erwinia mallotivora.
